MapMan bin: Protein modification > glycosylation > N-linked glycosylation > DPMS dolichol-phosphate-mannose synthase complex
Species: Salvia bowleyana
Database: MapMan bin assignment (PLAZA 5.0)
Identifier: 18.1.1.2
Parent bin: Protein modification > glycosylation > N-linked glycosylation
Child terms with annotated genes: Protein modification > glycosylation > N-linked glycosylation > DPMS dolichol-phosphate-mannose synthase complex > catalytic component DPMS1 (6); Protein modification > glycosylation > N-linked glycosylation > DPMS dolichol-phosphate-mannose synthase complex > membrane-anchor component DPMS2 (1); Protein modification > glycosylation > N-linked glycosylation > DPMS dolichol-phosphate-mannose synthase complex > membrane-anchor component DPMS3 (2)

Protein modification > glycosylation > N-linked glycosylation > DPMS dolichol-phosphate-mannose synthase complex > catalytic component DPMS1 (6):
- SalBow7G2995
- SalBow5G3904
- SalBow5G2247
- SalBow5G1556
- SalBow5G2049
- SalBow5G0233

Protein modification > glycosylation > N-linked glycosylation > DPMS dolichol-phosphate-mannose synthase complex > membrane-anchor component DPMS2 (1):
SalBow6G3465

Protein modification > glycosylation > N-linked glycosylation > DPMS dolichol-phosphate-mannose synthase complex > membrane-anchor component DPMS3 (2):
- SalBow6G7055
- SalBow6G1264
